A KEGG organism pathway
Organism: Mycolicibacterium poriferae (Prokaryotes > Bacteria > Actinomycetota > Mycolicibacterium)
Derived from the reference map by orthology, which does not show that the pathway is active here.

Genes:
trpE (MPOR_31240): anthranilate synthase component 1 [K01657; EC 4.1.3.27]
aroG (MPOR_38470): phospho-2-dehydro-3-deoxyheptonate aldolase AroG [K01626; EC 2.5.1.54]
MPOR_48980: DNA-binding response regulator [K07667]
gadB (MPOR_17370): glutamate decarboxylase [K01580; EC 4.1.1.15]
MPOR_25460: amino acid permease [K20265]
MPOR_03390: ABC transporter substrate-binding protein [K02055]
MPOR_03370: ABC transporter permease [K02053]
MPOR_03380: ABC transporter permease [K02054]
MPOR_03360: ABC transporter ATP-binding protein [K02052]
MPOR_31600: branched chain amino acid ABC transporter substrate-binding protein [K01999]
MPOR_31610: branched-chain amino acid ABC transporter permease [K01997]
MPOR_31620: branched-chain amino acid ABC transporter permease [K01998]
MPOR_31630: ABC transporter ATP-binding protein [K01995]
MPOR_31640: ABC transporter ATP-binding protein [K01996]
MPOR_07600: hypothetical protein [K20276]
MPOR_07610: hypothetical protein [K20276]
MPOR_51680: hypothetical protein [K20276]
MPOR_51690: hypothetical protein [K20276]
MPOR_12390: acyl-CoA synthetase [K01897; EC 6.2.1.3]
MPOR_38560: long-chain-fatty-acid--CoA ligase [K01897; EC 6.2.1.3]
MPOR_43580: acyl-CoA synthetase [K01897; EC 6.2.1.3]
MPOR_51720: hypothetical protein [K01897; EC 6.2.1.3]
MPOR_00680: putative Crp/Fnr-family transriptional regulator [K10914]
MPOR_23950: cAMP-binding protein [K10914]
ribD (MPOR_30090): bifunctional diaminohydroxyphosphoribosylaminopyrimidine deaminase/5-amino-6-(5-phosphoribosylamino)uracil reductase [K11752; EC 3.5.4.26, 1.1.1.193]
MPOR_11380: hypothetical protein [K02035]
MPOR_13240: peptide ABC transporter substrate-binding protein [K02035]
MPOR_28900: hypothetical protein [K02035]
MPOR_39520: ABC transporter substrate-binding protein [K02035]
MPOR_11390: ABC transporter permease [K02033]
MPOR_13230: ABC transporter permease [K02033]
MPOR_39530: peptide ABC transporter permease [K02033]
MPOR_11400: ABC transporter permease [K02034]
MPOR_13220: ABC transporter permease [K02034]
MPOR_39540: ABC transporter permease [K02034]
MPOR_11410: hypothetical protein [K02031]
MPOR_39550: ABC transporter ATP-binding protein [K02031]
MPOR_13210: dipeptide/oligopeptide/nickel ABC transporter ATP-binding protein [K02031]
MPOR_13200: dipeptide/oligopeptide/nickel ABC transporter ATP-binding protein [K02032]
MPOR_05600: membrane protein insertase YidC [K03217]
secE (MPOR_15090): protein translocase subunit SecE [K03073]
secG (MPOR_30260): putative protein-export membrane protein SecG [K03075]
secY (MPOR_16380): protein translocase subunit SecY [K03076]
MPOR_28870: hypothetical protein [K03210]
secA1 (MPOR_20510): protein translocase subunit SecA 1 [K03070; EC 7.4.2.8]
secA2 (MPOR_33260): protein translocase subunit SecA 2 [K03070; EC 7.4.2.8]
ftsY (MPOR_25070): signal recognition particle receptor FtsY [K03110]
ffh (MPOR_25110): signal recognition particle protein [K03106; EC 3.6.5.4]

Name of this pathway: Quorum sensing - Mycolicibacterium poriferae
KEGG pathway mpof02024
Class: Cellular Processes > Cellular community - prokaryotes

Quorum sensing (QS) is a regulatory system that allows bacteria to share information about cell density and adjust gene expression accordingly. All QS bacteria produce and release chemical signal molecules called autoinducers (AIs) that increase in concentration as a function of cell density. The most commonly studied AIs belong to one of the following three categories: acylated homoserine lactones, also referred to as AI-1, used by Gram-negative bacteria; peptide signals, used by Gram-positive bacteria; and AI-2, used by both Gram-negative and Gram-positive bacteria. QS can be divided into at least 4 steps: production of AIs by the bacterial cell; release of AIs, either actively or passively, into the surrounding environment; recognition of AIs by specific receptors; and leading to changes in gene regulation once they exceed a threshold concentration. The processes controlled by QS include virulence, competence, conjugation, antibiotic production, motility, sporulation, and biofilm formation.
